A KEGG organism pathway
Organism: Corynebacterium falsenii (Prokaryotes > Bacteria > Actinomycetota > Corynebacterium)
Genes are placed on KEGG's reference pathway by orthology. The organism may not use every step.

Reaction sequence 1
1) Pyruvate + Thiamin diphosphate => 2-(alpha-Hydroxyethyl)thiamine diphosphate. Pyruvate + Thiamin diphosphate <=> 2-(alpha-Hydroxyethyl)thiamine diphosphate + CO2 (R00014, EC 1.2.4.1). Catalysed by pyruvate dehydrogenase E1 component: CFAL_04015.
2) 2-(alpha-Hydroxyethyl)thiamine diphosphate + Enzyme N6-(lipoyl)lysine <=> [Dihydrolipoyllysine-residue acetyltransferase] S-acetyldihydrolipoyllysine + Thiamin diphosphate (R03270, EC 1.2.4.1). Catalysed by pyruvate dehydrogenase E1 component: CFAL_04015.
3) [Dihydrolipoyllysine-residue acetyltransferase] S-acetyldihydrolipoyllysine => Acetyl-CoA + Enzyme N6-(dihydrolipoyl)lysine. Acetyl-CoA + Enzyme N6-(dihydrolipoyl)lysine <=> CoA + [Dihydrolipoyllysine-residue acetyltransferase] S-acetyldihydrolipoyllysine (R02569, EC 2.3.1.12). Catalysed by pyruvate dehydrogenase E2 component (dihydrolipoyllysine-residue acetyltransferase): CFAL_04185.
Alternative to steps 1-3: Pyruvate => Acetyl-CoA. Pyruvate + CoA + NAD+ <=> Acetyl-CoA + CO2 + NADH + H+ (R00209, EC 1.2.1.104). Catalysed by pyruvate dehydrogenase E1 component: CFAL_04015; dihydrolipoyl dehydrogenase: CFAL_10870; pyruvate dehydrogenase E2 component (dihydrolipoyllysine-residue acetyltransferase): CFAL_04185.
4) Enzyme N6-(dihydrolipoyl)lysine <=> Enzyme N6-(lipoyl)lysine. Enzyme N6-(dihydrolipoyl)lysine + NAD+ <=> Enzyme N6-(lipoyl)lysine + NADH + H+ (R07618, EC 1.8.1.4). Catalysed by dihydrolipoyl dehydrogenase: CFAL_10870.

Reaction sequence 2
1) Octanoyl-[acp] => [Lipoyl-carrier protein E2]-N6-octanoyl-L-lysine. Octanoyl-[acp] + Lipoyl-carrier protein E2 <=> [Lipoyl-carrier protein E2]-N6-octanoyl-L-lysine + Acyl-carrier protein (R12427, EC 2.3.1.181). Catalysed by lipoyl(octanoyl) transferase: CFAL_04180.
2) [Lipoyl-carrier protein E2]-N6-octanoyl-L-lysine => Enzyme N6-(dihydrolipoyl)lysine. [Lipoyl-carrier protein E2]-N6-octanoyl-L-lysine + [Fe-S] cluster scaffold protein carrying a [4Fe-4S]2+ cluster + 2 S-Adenosyl-L-methionine + 2 Reduced [2Fe-2S] ferredoxin + 8 H+ <=> Enzyme N6-(dihydrolipoyl)lysine + [Fe-S] cluster scaffold protein + 2 Hydrogen sulfide + 4 Fe2+ + 2 L-Methionine + 2 5'-Deoxyadenosine + 2 Oxidized [2Fe-2S] ferredoxin (R12423, EC 2.8.1.8). Catalysed by lipoyl synthase: CFAL_04175.
3) From the substrate of step 1: Octanoyl-[acp] => [Glycine cleavage system H]-N6-octanoyl-L-lysine. Octanoyl-[acp] + Glycine cleavage system H <=> [Glycine cleavage system H]-N6-octanoyl-L-lysine + Acyl-carrier protein (R12428, EC 2.3.1.181). Catalysed by lipoyl(octanoyl) transferase: CFAL_04180.
4) [Glycine cleavage system H]-N6-octanoyl-L-lysine => Dihydrolipoylprotein. [Glycine cleavage system H]-N6-octanoyl-L-lysine + [Fe-S] cluster scaffold protein carrying a [4Fe-4S]2+ cluster + 2 S-Adenosyl-L-methionine + 2 Reduced [2Fe-2S] ferredoxin + 8 H+ <=> Dihydrolipoylprotein + [Fe-S] cluster scaffold protein + 2 Hydrogen sulfide + 4 Fe2+ + 2 L-Methionine + 2 5'-Deoxyadenosine + 2 Oxidized [2Fe-2S] ferredoxin (R12424, EC 2.8.1.8). Catalysed by lipoyl synthase: CFAL_04175.

Reaction sequence 3
1) Glycine + Lipoylprotein <=> [Protein]-S8-aminomethyldihydrolipoyllysine + CO2 (R03425, EC 1.4.4.2). Catalysed by glycine cleavage system P protein (glycine dehydrogenase): CFAL_01235.
2) [Protein]-S8-aminomethyldihydrolipoyllysine + Tetrahydrofolate <=> Dihydrolipoylprotein + 5,10-Methylenetetrahydrofolate + Ammonia (R04125, EC 2.1.2.10). Catalysed by glycine cleavage system T protein (aminomethyltransferase): CFAL_01240.
3) Dihydrolipoylprotein <=> Lipoylprotein. Dihydrolipoylprotein + NAD+ <=> Lipoylprotein + NADH + H+ (R03815, EC 1.8.1.4). Catalysed by dihydrolipoyl dehydrogenase: CFAL_10870.
4) From the substrate of step 2: Glycine + Tetrahydrofolate => Ammonia + 5,10-Methylenetetrahydrofolate. Glycine + Tetrahydrofolate + NAD+ <=> 5,10-Methylenetetrahydrofolate + Ammonia + CO2 + NADH + H+ (R01221, EC 1.4.1.27). Catalysed by glycine cleavage system P protein (glycine dehydrogenase): CFAL_01235; dihydrolipoyl dehydrogenase: CFAL_10870; glycine cleavage system T protein (aminomethyltransferase): CFAL_01240; glycine cleavage system H protein: CFAL_01260.

Further reactions
2-Oxoglutarate + Thiamin diphosphate => 3-Carboxy-1-hydroxypropyl-ThPP. 2-Oxoglutarate + Thiamin diphosphate <=> 3-Carboxy-1-hydroxypropyl-ThPP + CO2 (R00621, EC 1.2.4.2). Catalysed by multifunctional 2-oxoglutarate metabolism enzyme: kgd (CFAL_07545).
3-Carboxy-1-hydroxypropyl-ThPP + Enzyme N6-(lipoyl)lysine <=> [Dihydrolipoyllysine-residue succinyltransferase] S-succinyldihydrolipoyllysine + Thiamin diphosphate (R03316, EC 1.2.4.2). Catalysed by multifunctional 2-oxoglutarate metabolism enzyme: kgd.
[Dihydrolipoyllysine-residue succinyltransferase] S-succinyldihydrolipoyllysine => Succinyl-CoA + Enzyme N6-(dihydrolipoyl)lysine. Succinyl-CoA + Enzyme N6-(dihydrolipoyl)lysine <=> CoA + [Dihydrolipoyllysine-residue succinyltransferase] S-succinyldihydrolipoyllysine (R02570, EC 2.3.1.61). Catalysed by multifunctional 2-oxoglutarate metabolism enzyme: kgd.

Compounds on the reference map, across all species
CO2; Ammonia; Pyruvate; Acetyl-CoA; 2-Oxoglutarate; Glycine; Thiamin diphosphate; Succinyl-CoA; Tetrahydrofolate; 3-Methyl-2-oxobutanoic acid; 5,10-Methylenetetrahydrofolate; 4-Methyl-2-oxopentanoate; 2-Oxoadipate; Glutaryl-CoA; 2-Methylpropanoyl-CoA; (S)-3-Methyl-2-oxopentanoic acid; [Protein]-S8-aminomethyldihydrolipoyllysine; Octanoyl-CoA; Lipoylprotein; Dihydrolipoate; 3-Methylbutanoyl-CoA; Dihydrolipoylprotein; 2-(alpha-Hydroxyethyl)thiamine diphosphate; 3-Carboxy-1-hydroxypropyl-ThPP; Octanoyl-[acp]; [Dihydrolipoyllysine-residue succinyltransferase] S-glutaryldihydrolipoyllysine; Octanoic acid; Enzyme N6-(lipoyl)lysine; Enzyme N6-(dihydrolipoyl)lysine; 3-Methyl-1-hydroxybutyl-ThPP; [Dihydrolipoyllysine-residue (2-methylpropanoyl)transferase] S-(3-methylbutanoyl)dihydrolipoyllysine; 2-Methyl-1-hydroxypropyl-ThPP; [Dihydrolipoyllysine-residue (2-methylpropanoyl)transferase] S-(2-methylpropanoyl)dihydrolipoyllysine; 2-Methyl-1-hydroxybutyl-ThPP; [Dihydrolipoyllysine-residue (2-methylpropanoyl)transferase] S-(2-methylbutanoyl)dihydrolipoyllysine; (S)-2-Methylbutanoyl-CoA; Lipoyl-AMP; (R)-Lipoate; [Dihydrolipoyllysine-residue succinyltransferase] S-succinyldihydrolipoyllysine; [Dihydrolipoyllysine-residue acetyltransferase] S-acetyldihydrolipoyllysine; [Glycine cleavage system H]-N6-octanoyl-L-lysine; [Lipoyl-carrier protein E2]-N6-octanoyl-L-lysine; Dihydrolipoyl-AMP; 4-Carboxy-1-hydroxybutyryl-ThPP

Name of this pathway: Lipoic acid metabolism - Corynebacterium falsenii
KEGG pathway cfn00785
Class: Metabolism > Metabolism of cofactors and vitamins

Modules complete in this genome
Glycine cleavage system (M00621)
Pyruvate oxidation, pyruvate => acetyl-CoA (M00307)
Lipoic acid biosynthesis, plants and bacteria, octanoyl-ACP => dihydrolipoyl-E2/H (M00881)

Related pathways
Citrate cycle (TCA cycle); Fatty acid biosynthesis; Glycine, serine and threonine metabolism; Valine, leucine and isoleucine degradation; Lysine degradation; Pyruvate metabolism
